EMBL GEMs Fictibacillus enclensis NIO 1003: Transport
Organism: Fictibacillus enclensis NIO 1003
122 reactions and 145 genes.
The model file names no subsystems; reactions are grouped by the subsystem or pathway that their identifiers have in BiGG, VMH, KEGG or MetaCyc, so a group may be only a fragment of its pathway.

reaction | equation | compartment | EC | gene rule | PMID
2  hydroxymethyl phenol transport inout via proton symport | H+ [extracellular space] + 2 Hydroxymethyl phenol [extracellular space] ⇌ H+ [cytosol] + 2 Hydroxymethyl phenol [cytosol] | several | - | - | -
2 Phosphoglycolate transport inout via proton symport | H+ [extracellular space] + 2-Phosphoglycolate [extracellular space] ⇌ 2-Phosphoglycolate [cytosol] + H+ [cytosol] | several | - | - | -
3  AMP transport inout via proton symport | 3'-AMP [extracellular space] + H+ [extracellular space] ⇌ H+ [cytosol] + 3'-AMP [cytosol] | several | - | - | -
3  CMP transport in via proton symport | 3'-cmp [extracellular space] + H+ [extracellular space] ⇌ H+ [cytosol] + 3'-cmp [cytosol] | several | - | - | -
Guanosine 3  phsophate transport inout via proton symport | 3'-GMP [extracellular space] + H+ [extracellular space] ⇌ H+ [cytosol] + 3'-GMP [cytosol] | several | - | - | -
3  UMP transport in via proton symport | 3'-UMP [extracellular space] + H+ [extracellular space] ⇌ H+ [cytosol] + 3'-UMP [cytosol] | several | - | - | -
L arabinitol transport via passive diffusion | L Arabinitol [extracellular space] ⇌ L Arabinitol [cytosol] | several | - | - | -
N-Acetyl-D-glucosamine transport via PEP:Pyr PTS | Phosphoenolpyruvate [cytosol] + N-Acetyl-D-glucosamine [extracellular space] → N-Acetyl-D-glucosamine 6-phosphate [cytosol] + Pyruvate [cytosol] | several | - | WP_061972398.1 and WP_061972569.1 and WP_061972570.1 | -
Agmatine/putrescine antiporter (periplasm) | Putrescine [cytosol] + Agmatine [periplasm] ⇌ Agmatine [cytosol] + Putrescine [periplasm] | several | - | WP_061967760.1 or WP_061971923.1 | -
L-alanine transport via ABC system | ATP [cytosol] + H2O [cytosol] + L-Alanine [extracellular space] → ADP [cytosol] + L-Alanine [cytosol] + H+ [cytosol] + Phosphate [cytosol] | several | - | WP_061974490.1 and WP_061974492.1 and WP_061974494.1 and WP_061974496.1 and WP_061974498.1 | -
L-arabinose transport via ABC system | ATP [cytosol] + H2O [cytosol] + L-Arabinose [extracellular space] → ADP [cytosol] + L-Arabinose [cytosol] + H+ [cytosol] + Phosphate [cytosol] | several | 3.6.3.17 | WP_061970292.1 or (WP_061972325.1 and WP_061973950.1 and WP_061975322.1) | -
L-arabinose transport via proton symport | L-Arabinose [extracellular space] + H+ [extracellular space] ⇌ L-Arabinose [cytosol] + H+ [cytosol] | several | - | WP_061974797.1 | -
Arbutin transport via PEPPyr PTS | Phosphoenolpyruvate [cytosol] + Arbutin [extracellular space] → Arbutin 6-phosphate [cytosol] + Pyruvate [cytosol] | several | - | - | -
Beta Alanine transport in via proton symport | Beta-Alanine [extracellular space] + H+ [extracellular space] → Beta-Alanine [cytosol] + H+ [cytosol] | several | - | WP_061975181.1 | -
R R  butanediol transport | R R 2 3 Butanediol [cytosol] ⇌ R R 2 3 Butanediol [extracellular space] | several | - | - | -
Butanesulfonate transport via ABC system | ATP [cytosol] + H2O [cytosol] + Butanesulfonate [extracellular space] → ADP [cytosol] + H+ [cytosol] + Phosphate [cytosol] + Butanesulfonate [cytosol] | several | - | WP_061967802.1 and WP_061967804.1 and WP_082635671.1 | -
Cadmium transport out via ABC system | ATP [cytosol] + Cadmium [cytosol] + H2O [cytosol] → ADP [cytosol] + H+ [cytosol] + Phosphate [cytosol] + Cadmium [extracellular space] | several | 3.6.3.46 | WP_061972777.1 | -
Cadminum transport out via antiport | Cadmium [cytosol] + H+ [extracellular space] + Potassium [extracellular space] → H+ [cytosol] + Potassium [cytosol] + Cadmium [extracellular space] | several | - | WP_061972774.1 | -
Cellobiose transport via PEP:Pyr PTS | Phosphoenolpyruvate [cytosol] + Cellobiose [extracellular space] → Pyruvate [periplasm] + 6pgg c [cytosol] | several | - | - | -
Choline transport via ABC system | ATP [cytosol] + H2O [cytosol] + Choline [extracellular space] → ADP [cytosol] + Choline [cytosol] + H+ [cytosol] + Phosphate [cytosol] | several | - | WP_061967858.1 and WP_061967860.1 | -
Cobalt transport via ABC system | ATP [cytosol] + H2O [cytosol] + Co2+ [extracellular space] → ADP [cytosol] + Co2+ [cytosol] + H+ [cytosol] + Phosphate [cytosol] | several | - | WP_061975723.1 and WP_061975725.1 and WP_061975727.1 | -
L-carnitine transport via ABC system | ATP [cytosol] + H2O [cytosol] + L-Carnitine [extracellular space] → ADP [cytosol] + L-Carnitine [cytosol] + H+ [cytosol] + Phosphate [cytosol] | several | - | WP_061967858.1 and WP_061967860.1 | -
Copper export via ATPase | ATP [cytosol] + Cu2+ [cytosol] + H2O [cytosol] → ADP [cytosol] + H+ [cytosol] + Phosphate [cytosol] + Cu2+ [extracellular space] | several | 3.6.3.4 | WP_061972093.1 | -
Cytidine transport in via proton symport | Cytidine [extracellular space] + H+ [extracellular space] → Cytidine [cytosol] + H+ [cytosol] | several | - | WP_061972044.1 or WP_061974639.1 | -
Diacetyl transport out via proton antiport | H+ [extracellular space] + Diacetyl [cytosol] → H+ [cytosol] + Diacetyl [extracellular space] | several | - | - | -
D-alanine transport via proton symport | D-Alanine [extracellular space] + H+ [extracellular space] ⇌ D-Alanine [cytosol] + H+ [cytosol] | several | - | WP_061972357.1 or WP_061972829.1 or WP_061974462.1 | -
Dextrin transport in via proton symport | H+ [extracellular space] + Dextrin [extracellular space] → H+ [cytosol] + Dextrin [cytosol] | several | - | - | -
Dipeptide transport via ABC system  cgly | ATP [cytosol] + H2O [cytosol] + Cys-Gly [extracellular space] → ADP [cytosol] + Cys-Gly [cytosol] + H+ [cytosol] + Phosphate [cytosol] | several | - | WP_061968981.1 and WP_061968983.1 and WP_061968986.1 and WP_061968988.1 | -
D-serine transport via proton symport | H+ [extracellular space] + D-Serine [extracellular space] ⇌ H+ [cytosol] + D-Serine [cytosol] | several | - | WP_061972357.1 or WP_061972829.1 | -
Ethanolamine transport inout via proton symport | Ethanolamine [extracellular space] + H+ [extracellular space] → Ethanolamine [cytosol] + H+ [cytosol] | several | - | WP_061974093.1 | -
Ethanesulfonate transport via ABC system | ATP [cytosol] + H2O [cytosol] + Ethanesulfonate [extracellular space] → ADP [cytosol] + H+ [cytosol] + Phosphate [cytosol] + Ethanesulfonate [cytosol] | several | - | WP_061967802.1 and WP_061967804.1 and WP_082635671.1 | -
Iron (II) transport via ABC system | ATP [cytosol] + H2O [cytosol] + Fe2+ [extracellular space] → ADP [cytosol] + Fe2+ [cytosol] + H+ [cytosol] + Phosphate [cytosol] | several | - | WP_061967031.1 or WP_061972619.1 or WP_074440423.1 or (WP_061967121.1 and WP_061971365.1) | -
Iron  III  dicitrate transport via ABC system | ATP [cytosol] + H2O [cytosol] + 2 Citrate [extracellular space] + Fe3+ [extracellular space] → ADP [cytosol] + 2 Citrate [cytosol] + Fe3+ [cytosol] + H+ [cytosol] + Phosphate [cytosol] | several | - | WP_061968790.1 and WP_061968792.1 and WP_082635695.1 | -
Formate transport in via proton symport | Formate [extracellular space] + H+ [extracellular space] → Formate [cytosol] + H+ [cytosol] | several | - | WP_061970530.1 | -
D-fructose transport via PEP:Pyr PTS | Phosphoenolpyruvate [cytosol] + D-Fructose [extracellular space] → D-Fructose 1-phosphate [cytosol] + Pyruvate [cytosol] | several | - | WP_061969921.1 or (WP_061969921.1 and WP_061972569.1 and WP_061972570.1) | -
Fumarate reversible transport via symport | Fumarate [extracellular space] + H+ [extracellular space] ⇌ Fumarate [cytosol] + H+ [cytosol] | several | - | WP_061970021.1 | -
D-galactonate transport via proton symport, reversible | D-Galactonate [extracellular space] + H+ [extracellular space] ⇌ D-Galactonate [cytosol] + H+ [cytosol] | several | - | WP_061967611.1 or WP_061974194.1 | -
D galactose transport in via proton symport | D-Galactose [extracellular space] + H+ [extracellular space] → D-Galactose [cytosol] + H+ [cytosol] | several | - | WP_061974797.1 | -
Galactitol transport via PEP:Pyr PTS | Phosphoenolpyruvate [cytosol] + Galactitol [extracellular space] → Galactitol 1-phosphate [cytosol] + Pyruvate [cytosol] | several | - | - | -
D-galacturonate transport via proton symport, reversible | D-Galacturonate [extracellular space] + H+ [extracellular space] ⇌ D-Galacturonate [cytosol] + H+ [cytosol] | several | - | WP_061975199.1 or WP_082635736.1 | -
D gluconate transport via proton symport | H+ [extracellular space] + D Gluconate [extracellular space] → H+ [cytosol] + D Gluconate [cytosol] | several | - | - | -
D-gluconate transport via proton symport, reversible | D-Gluconate [extracellular space] + H+ [extracellular space] ⇌ D-Gluconate [cytosol] + H+ [cytosol] | several | - | WP_061974739.1 | -
D-glucose transport via PEP:Pyr PTS | Phosphoenolpyruvate [cytosol] + D-Glucose [extracellular space] → D-Glucose 6-phosphate [cytosol] + Pyruvate [cytosol] | several | - | WP_061972568.1 and WP_061972569.1 and WP_061972570.1 | -
D-glucuronate transport via proton symport, reversible | D-Glucuronate [extracellular space] + H+ [extracellular space] ⇌ D-Glucuronate [cytosol] + H+ [cytosol] | several | - | WP_061973697.1 or WP_061975199.1 or WP_082635736.1 | -
L-glutamine transport via ABC system | ATP [cytosol] + H2O [cytosol] + L-Glutamine [extracellular space] → ADP [cytosol] + L-Glutamine [cytosol] + H+ [cytosol] + Phosphate [cytosol] | several | 3.6.3.21 | WP_061968659.1 and WP_061968662.1 and WP_061968664.1 and WP_061971519.1 | -
L-glutamate transport via ABC system | ATP [cytosol] + H2O [cytosol] + L-Glutamate [extracellular space] → ADP [cytosol] + L-Glutamate [cytosol] + H+ [cytosol] + Phosphate [cytosol] | several | 3.6.3.21 | WP_061967281.1 and WP_061970898.1 | -
L glutamate transport via proton symport  reversible | L-Glutamate [extracellular space] + H+ [extracellular space] ⇌ L-Glutamate [cytosol] + H+ [cytosol] | several | - | WP_061967065.1 or WP_061971464.1 or WP_061972210.1 | -
Na+/glutamate symport | L-Glutamate [extracellular space] + Sodium [extracellular space] → L-Glutamate [cytosol] + Sodium [cytosol] | several | - | WP_061967065.1 or WP_061968481.1 | -
Glycine betaine transport via ABC system | ATP [cytosol] + H2O [cytosol] + Glycine betaine [extracellular space] → ADP [cytosol] + Glycine betaine [cytosol] + H+ [cytosol] + Phosphate [cytosol] | several | - | (WP_061967858.1 and WP_061967860.1) or (WP_061971946.1 and WP_061971947.1) | -
Glycine betaine transport via proton symport, reversible | Glycine betaine [extracellular space] + H+ [extracellular space] ⇌ Glycine betaine [cytosol] + H+ [cytosol] | several | - | WP_061970319.1 | -
Sn-Glycerol 3-phosphate transport via ABC system | ATP [cytosol] + H2O [cytosol] + Glycerol 3-phosphate [extracellular space] → ADP [cytosol] + Glycerol 3-phosphate [cytosol] + H+ [cytosol] + Phosphate [cytosol] | several | 3.6.3.20 | WP_061967436.1 and WP_061973952.1 and WP_061973954.1 | -
Hexadecanoate transport via proton symport | H+ [periplasm] + Hexadecanoate (n-C16:0) [periplasm] → H+ [cytosol] + Hexadecanoate (n-C16:0) [cytosol] | several | - | WP_061973483.1 | -
Hexanesulfonate transport via ABC system | ATP [cytosol] + H2O [cytosol] + Hexanesulfonate [extracellular space] → ADP [cytosol] + H+ [cytosol] + Phosphate [cytosol] + Hexanesulfonate [cytosol] | several | - | WP_061967802.1 and WP_061967804.1 and WP_082635671.1 | -
L histidine reversible transport via proton symport | H+ [extracellular space] + L-Histidine [extracellular space] ⇌ H+ [cytosol] + L-Histidine [cytosol] | several | - | WP_061967009.1 or WP_061971923.1 | -
Ydroxyphenylacetate transport in via proton symporter | H+ [extracellular space] + 4-Hydroxyphenylacetate [extracellular space] ⇌ H+ [cytosol] + 4-Hydroxyphenylacetate [cytosol] | several | - | WP_061970360.1 | -
Hydroquinone transport inout via proton symport | H+ [extracellular space] + Hydroquinone [extracellular space] ⇌ H+ [cytosol] + Hydroquinone [cytosol] | several | - | - | -
L-isoleucine transport via ABC system | ATP [cytosol] + H2O [cytosol] + L-Isoleucine [extracellular space] → ADP [cytosol] + H+ [cytosol] + L-Isoleucine [cytosol] + Phosphate [cytosol] | several | - | WP_061974490.1 and WP_061974492.1 and WP_061974494.1 and WP_061974496.1 and WP_061974498.1 | -
L isoleucine reversible transport via proton symport | H+ [extracellular space] + L-Isoleucine [extracellular space] ⇌ H+ [cytosol] + L-Isoleucine [cytosol] | several | - | WP_061974091.1 or WP_061974184.1 | -
Inositol transport in via proton symport | H+ [extracellular space] + Myo-Inositol [extracellular space] ⇌ H+ [cytosol] + Myo-Inositol [cytosol] | several | - | WP_061975523.1 | -
Isethionate transport via ABC system | ATP [cytosol] + H2O [cytosol] + Isethionate [extracellular space] → ADP [cytosol] + H+ [cytosol] + Phosphate [cytosol] + Isethionate [cytosol] | several | - | WP_061967802.1 and WP_061967804.1 and WP_082635671.1 | -
Potassium transport via uniport (facilitated diffusion) | Potassium [extracellular space] → Potassium [cytosol] | several | - | WP_061972300.1 | -
Lactose transport via ABC system (import) | ATP [cytosol] + H2O [cytosol] + Lactose [extracellular space] → ADP [cytosol] + H+ [cytosol] + Lactose [cytosol] + Phosphate [cytosol] | several | - | WP_061967434.1 and WP_061970292.1 and WP_061971396.1 | -
Cysteate transport via ABC system | ATP [cytosol] + H2O [cytosol] + L-Cysteate [extracellular space] → ADP [cytosol] + H+ [cytosol] + Phosphate [cytosol] + L-Cysteate [cytosol] | several | - | WP_061967802.1 and WP_061967804.1 and WP_082635671.1 | -
L-leucine transport via ABC system | ATP [cytosol] + H2O [cytosol] + L-Leucine [extracellular space] → ADP [cytosol] + H+ [cytosol] + L-Leucine [cytosol] + Phosphate [cytosol] | several | - | WP_061974490.1 and WP_061974492.1 and WP_061974494.1 and WP_061974496.1 and WP_061974498.1 | -
L leucine reversible transport via proton symport | H+ [extracellular space] + L-Leucine [extracellular space] ⇌ H+ [cytosol] + L-Leucine [cytosol] | several | - | WP_061974091.1 or WP_061974184.1 | -
L lysine transport out via proton antiport reversible | L-Lysine [cytosol] + H+ [extracellular space] → H+ [cytosol] + L-Lysine [extracellular space] | several | - | WP_061968225.1 or WP_061974880.1 | -
D malate transport in via proton symport | H+ [extracellular space] + D-Malate [extracellular space] → H+ [cytosol] + D-Malate [cytosol] | several | - | - | -
Malate HNa lactate antiporter | L-Lactate [cytosol] + Sodium [cytosol] + 2 H+ [extracellular space] + L-Malate [extracellular space] → 2 H+ [cytosol] + L-Malate [cytosol] + L-Lactate [extracellular space] + Sodium [extracellular space] | several | - | WP_061969812.1 | -
L malate reversible transport via proton symport | H+ [extracellular space] + L-Malate [extracellular space] ⇌ H+ [cytosol] + L-Malate [cytosol] | several | - | WP_061970021.1 | -
Maltose transport via ABC system | ATP [cytosol] + H2O [cytosol] + Maltose [extracellular space] → ADP [cytosol] + H+ [cytosol] + Maltose [cytosol] + Phosphate [cytosol] | several | 3.6.3.19 | WP_061972367.1 and WP_061973952.1 and WP_061975356.1 | -
MALTHPabc | ATP [cytosol] + H2O [cytosol] + Maltoheptaose [extracellular space] → ADP [cytosol] + H+ [cytosol] + Maltoheptaose [cytosol] + Phosphate [cytosol] | several | - | - | -
D-mannose transport via PEP:Pyr PTS | Phosphoenolpyruvate [cytosol] + D-Mannose [extracellular space] → D-Mannose 6-phosphate [cytosol] + Pyruvate [cytosol] | several | - | WP_061972569.1 and WP_061972570.1 and WP_061974825.1 | -
Mannotetraose transport via ABC transporter | ATP [cytosol] + H2O [cytosol] + Mannotetraose [extracellular space] → ADP [cytosol] + H+ [cytosol] + Phosphate [cytosol] + Mannotetraose [cytosol] | several | - | - | -
L-methionine transport via ABC system | ATP [cytosol] + H2O [cytosol] + L-Methionine [extracellular space] → ADP [cytosol] + H+ [cytosol] + L-Methionine [cytosol] + Phosphate [cytosol] | several | - | (WP_061967558.1 and WP_061974769.1 and WP_061975060.1) or (WP_061972179.1 and WP_061972182.1 and WP_061972949.1) | -
L methionine S oxide transport via ABC system | ATP [cytosol] + H2O [cytosol] + L Methionine S oxide [extracellular space] → ADP [cytosol] + H+ [cytosol] + Phosphate [cytosol] + L Methionine S oxide [cytosol] | several | - | WP_061972179.1 and WP_061972182.1 and WP_061972949.1 | -
Magnesium transport via ABC system | ATP [cytosol] + H2O [cytosol] + Magnesium [extracellular space] → ADP [cytosol] + H+ [cytosol] + Magnesium [cytosol] + Phosphate [cytosol] | several | 3.6.3.2 | WP_061968560.1 | -
Magnesium transport in/out via permease (no H+) | Magnesium [extracellular space] → Magnesium [cytosol] | several | - | WP_061967087.1 or WP_061971539.1 or WP_061975853.1 | -
Manganese transport via ABC system | ATP [cytosol] + H2O [cytosol] + Mn2+ [extracellular space] → ADP [cytosol] + H+ [cytosol] + Mn2+ [cytosol] + Phosphate [cytosol] | several | 3.6.3.35 | WP_061971950.1 or (WP_061971119.1 and WP_061971121.1) | -
Mannitol transport via PEP:Pyr PTS | Phosphoenolpyruvate [cytosol] + D-Mannitol [extracellular space] → D-Mannitol 1-phosphate [cytosol] + Pyruvate [cytosol] | several | - | WP_061972569.1 and WP_061972570.1 and WP_061975797.1 | -
Manganese transport in via proton symport | H+ [extracellular space] + Mn2+ [extracellular space] → H+ [cytosol] + Mn2+ [cytosol] | several | - | WP_061968044.1 or WP_061971707.1 or WP_082635776.1 | -
Molybdate transport via ABC system | ATP [cytosol] + H2O [cytosol] + Molybdate [extracellular space] → ADP [cytosol] + H+ [cytosol] + Molybdate [cytosol] + Phosphate [cytosol] | several | 3.6.3.29 | WP_061967132.1 and WP_061967908.1 and WP_061967910.1 | -
Methanesulfonate transport via ABC system | ATP [cytosol] + H2O [cytosol] + Methanesulfonate [extracellular space] → ADP [cytosol] + H+ [cytosol] + Methanesulfonate [cytosol] + Phosphate [cytosol] | several | - | WP_061967802.1 and WP_061967804.1 and WP_082635671.1 | -
Ammonia ireversible transport (periplasm) | H+ [periplasm] + Ammonium [periplasm] → H+ [cytosol] + Ammonium [cytosol] | several | - | WP_061969888.1 or WP_061970171.1 | -
Nickel transport via ABC system | ATP [cytosol] + H2O [cytosol] + Nickel [extracellular space] → ADP [cytosol] + H+ [cytosol] + Nickel [cytosol] + Phosphate [cytosol] | several | 3.6.3.24 | WP_061968135.1 | -
Nitrite transport out via proton antiport | Nitrite [cytosol] + H+ [extracellular space] → H+ [cytosol] + Nitrite [extracellular space] | several | - | WP_061969829.1 | -
Nitrate transport in via proton symport | H+ [extracellular space] + Nitrate [extracellular space] → H+ [cytosol] + Nitrate [cytosol] | several | - | WP_061972737.1 | -
Nitrate transport in via nitrite antiport | Nitrite [cytosol] + Nitrate [extracellular space] → Nitrate [cytosol] + Nitrite [extracellular space] | several | - | WP_061973358.1 | -
Ornithine transport in via proton symport | H+ [extracellular space] + L Ornithine [extracellular space] → H+ [cytosol] + L Ornithine [cytosol] | several | - | WP_061971741.1 | -
Pdima translocase | Phthiocerol dimycocerosate A (Mtb) [cytosol] → Phthiocerol dimycocerosate A (Mtb) [extracellular space] | several | - | - | -
L phenylalanine reversible transport via proton symport | H+ [extracellular space] + L-Phenylalanine [extracellular space] ⇌ H+ [cytosol] + L-Phenylalanine [cytosol] | several | - | WP_061971923.1 | -
Phosphate transport via ABC system | ATP [cytosol] + H2O [cytosol] + Phosphate [extracellular space] → ADP [cytosol] + H+ [cytosol] + 2 Phosphate [cytosol] | several | 3.6.3.27 | WP_061972020.1 or (WP_061971083.1 and WP_061971085.1 and WP_061971087.1 and WP_082635756.1 and WP_082635757.1) | -
Phosphate transport in/out via three Na+ symporter | 3 Sodium [extracellular space] + Phosphate [extracellular space] → 3 Sodium [cytosol] + Phosphate [cytosol] | several | - | WP_061971099.1 | -
L-proline transport via ABC system | ATP [cytosol] + H2O [cytosol] + L-Proline [extracellular space] → ADP [cytosol] + H+ [cytosol] + Phosphate [cytosol] + L-Proline [cytosol] | several | - | WP_061967858.1 and WP_061967860.1 | -
Raffinose transport in via proton symport | H+ [extracellular space] + Raffinose [extracellular space] → H+ [cytosol] + Raffinose [cytosol] | several | - | - | -
Riboflavin transport in via proton symport | H+ [extracellular space] + Riboflavin [extracellular space] → H+ [cytosol] + Riboflavin [cytosol] | several | - | WP_061972963.1 | -
L serine reversible transport via proton symport | H+ [extracellular space] + L-Serine [extracellular space] ⇌ H+ [cytosol] + L-Serine [cytosol] | several | - | WP_061972357.1 | -
Sulfate transport in via proton symport | H+ [extracellular space] + Sulfate [extracellular space] → H+ [cytosol] + Sulfate [cytosol] | several | - | WP_061967831.1 or WP_061974926.1 | -
Spermidine transport via ABC system | ATP [cytosol] + H2O [cytosol] + Spermidine [extracellular space] → ADP [cytosol] + H+ [cytosol] + Phosphate [cytosol] + Spermidine [cytosol] | several | 3.6.3.31 | WP_061972349.1 and WP_061972350.1 and WP_061972351.1 and WP_061972984.1 | -
Sulfur diffusion | Sulfur [extracellular space] ⇌ Sulfur [cytosol] | several | - | none (spontaneous) | -
Sucrose transport via PEP:Pyr PTS | Phosphoenolpyruvate [cytosol] + Sucrose [extracellular space] → Pyruvate [cytosol] + Sucrose 6-phosphate [cytosol] | several | - | WP_061972395.1 and WP_061972569.1 and WP_061972570.1 | -
Sulfoacetate transport via ABC system | ATP [cytosol] + H2O [cytosol] + Sulfoacetate [extracellular space] → ADP [cytosol] + H+ [cytosol] + Phosphate [cytosol] + Sulfoacetate [cytosol] | several | - | WP_061967802.1 and WP_061967804.1 and WP_082635671.1 | -
Tartrate/succinate antiporter | Succinate [cytosol] + L-tartrate [extracellular space] ⇌ L-tartrate [cytosol] + Succinate [extracellular space] | several | - | - | -
Taurine transport via ABC system | ATP [cytosol] + H2O [cytosol] + Taurine [extracellular space] → ADP [cytosol] + H+ [cytosol] + Phosphate [cytosol] + Taurine [cytosol] | several | 3.6.3.36 | WP_061967802.1 and WP_061967804.1 and WP_082635671.1 | -
Thymidine transport in via proton symport | H+ [extracellular space] + Thymidine [extracellular space] → H+ [cytosol] + Thymidine [cytosol] | several | - | WP_061972044.1 or WP_061974639.1 | -
Trehalose transport via PEP:Pyr PTS | Phosphoenolpyruvate [cytosol] + Trehalose [extracellular space] → Pyruvate [cytosol] + Alpha,alpha'-Trehalose 6-phosphate [cytosol] | several | 2.7.1.69 | WP_061972077.1 and WP_061972569.1 and WP_061972570.1 | -
L tryptophan reversible transport via proton symport | H+ [extracellular space] + L-Tryptophan [extracellular space] ⇌ H+ [cytosol] + L-Tryptophan [cytosol] | several | - | WP_061967234.1 or WP_061971923.1 | -
L tyrosine reversible transport via proton symport | H+ [extracellular space] + L-Tyrosine [extracellular space] ⇌ H+ [cytosol] + L-Tyrosine [cytosol] | several | - | WP_061971923.1 | -
Uracil transport in via proton symport | H+ [extracellular space] + Uracil [extracellular space] → H+ [cytosol] + Uracil [cytosol] | several | - | WP_061971568.1 | -
Urate permease | H+ [extracellular space] + Urate [extracellular space] ⇌ H+ [cytosol] + Urate [cytosol] | several | - | WP_082635840.1 | -
L-valine transport via ABC system | ATP [cytosol] + H2O [cytosol] + L-Valine [extracellular space] → ADP [cytosol] + H+ [cytosol] + Phosphate [cytosol] + L-Valine [cytosol] | several | - | WP_061974490.1 and WP_061974492.1 and WP_061974494.1 and WP_061974496.1 and WP_061974498.1 | -
L valine reversible transport via proton symport | H+ [extracellular space] + L-Valine [extracellular space] ⇌ H+ [cytosol] + L-Valine [cytosol] | several | - | WP_061974091.1 or WP_061974184.1 | -
Xanthine transport in via proton symport | H+ [extracellular space] + Xanthine [extracellular space] → H+ [cytosol] + Xanthine [cytosol] | several | - | WP_082635840.1 | -
D-xylose transport via ABC system | ATP [cytosol] + H2O [cytosol] + D-Xylose [extracellular space] → ADP [cytosol] + H+ [cytosol] + Phosphate [cytosol] + D-Xylose [cytosol] | several | - | WP_061973936.1 and WP_061973938.1 and WP_082635868.1 | -
Oligo-xylan ABC transport | ATP [cytosol] + H2O [cytosol] + Xylan (4 backbone units, 1 glcur side chain) [extracellular space] → ADP [cytosol] + H+ [cytosol] + Phosphate [cytosol] + Xylan (4 backbone units, 1 glcur side chain) [cytosol] | several | - | - | -
D-xylose transport in via proton symport | H+ [extracellular space] + D-Xylose [extracellular space] → H+ [cytosol] + D-Xylose [cytosol] | several | - | WP_061974797.1 | -
Calcium efflux  via ABC system | ATP [cytosol] + Calcium [cytosol] + H2O [cytosol] → ADP [cytosol] + H+ [cytosol] + Phosphate [cytosol] + Calcium [extracellular space] | several | 3.6.3, 3.6.3.8 | WP_061969322.1 | -
Calcium transport inout via proton antiporter | Calcium [cytosol] + H+ [extracellular space] ⇌ H+ [cytosol] + Calcium [extracellular space] | several | - | WP_061971979.1 | -
Citrate transport in via Ca complex | Calcium [extracellular space] + Citrate [extracellular space] + H+ [extracellular space] → Calcium [cytosol] + Citrate [cytosol] + H+ [cytosol] | several | - | WP_061974506.1 | -
D-ribose transport via ABC system | ATP [cytosol] + H2O [cytosol] + D-Ribose [extracellular space] → ADP [cytosol] + H+ [cytosol] + Phosphate [cytosol] + D-Ribose [cytosol] | several | 3.6.3.17 | (WP_061973889.1 and WP_061973891.1 and WP_061973893.1 and WP_061973895.1) or (WP_061973895.1 and WP_061974537.1 and WP_061974773.1 and WP_082635911.1) | -
D ribose transport out via ABC system | ATP [cytosol] + H2O [cytosol] + D-Ribose [cytosol] → ADP [cytosol] + H+ [cytosol] + Phosphate [cytosol] + D-Ribose [extracellular space] | several | - | WP_061973889.1 and WP_061973891.1 and WP_061973893.1 and WP_061973895.1 | -
Zinc transport out via antiport | Zinc [cytosol] + H+ [extracellular space] + Potassium [extracellular space] → H+ [cytosol] + Potassium [cytosol] + Zinc [extracellular space] | several | - | WP_061972774.1 | -
Zinc transport via ABC system | ATP [cytosol] + H2O [cytosol] + Zinc [extracellular space] → ADP [cytosol] + H+ [cytosol] + Phosphate [cytosol] + Zinc [cytosol] | several | 3.6.3.5 | WP_061971950.1 or (WP_061971119.1 and WP_061971121.1) | -